One subsystem of EMBL GEMs Lactobacillus ginsenosidimutans EMML 3041, a genome-scale metabolic model of Lactobacillus ginsenosidimutans EMML 3041: 18 reactions and 15 genes.
The model file names no subsystems; reactions are grouped by the subsystem or pathway that their identifiers have in BiGG, VMH, KEGG or MetaCyc, so a group may be only a fragment of its pathway.

reaction | equation | compartment | EC | gene rule | PMID
4-aminobutyrate transaminase | 4-Aminobutanoate + 2-Oxoglutarate -> L-Glutamate + Succinic semialdehyde | cytosol | 2.6.1.19 | WP_048704456.1 | -
N-acetylglutamate synthase | Acetyl-CoA + L-Glutamate -> N-Acetyl-L-glutamate + CoA + H+ | cytosol | 2.3.1.1 | WP_048705536.1 | -
Acetylglutamate kinase | N-Acetyl-L-glutamate + ATP -> N-Acetyl-L-glutamyl 5-phosphate + ADP | cytosol | 2.7.2.8 | WP_048705534.1 | -
N-acetyl-g-glutamyl-phosphate reductase | N-Acetyl-L-glutamate 5-semialdehyde + NADP+ + Phosphate <-> N-Acetyl-L-glutamyl 5-phosphate + H+ + NADPH | cytosol | 1.2.1.38 | WP_048705537.1 | -
Acetylornithine transaminase | N2-Acetyl-L-ornithine + 2-Oxoglutarate <-> N-Acetyl-L-glutamate 5-semialdehyde + L-Glutamate | cytosol | 2.6.1.11 | WP_048705533.1 | -
N-acetylornithine deacetylase | N-Acetyl-L-glutamate 5-semialdehyde + H2O -> Acetate + L-Glutamate 5-semialdehyde | cytosol | - | - | -
L-glutamate 5-semialdehyde dehydratase (spontaneous) | L-Glutamate 5-semialdehyde -> 1-Pyrroline-5-carboxylate + H+ + H2O | cytosol | - | none (spontaneous) | -
Pyrroline-5-carboxylate reductase | 1-Pyrroline-5-carboxylate + 2 H+ + NADPH -> NADP+ + L-Proline | cytosol | 1.5.1.2 | WP_048705280.1 | -
Pyrroline-5-carboxylate reductase(nadh) | 1-Pyrroline-5-carboxylate + 2 H+ + NADH -> NAD+ + L-Proline | cytosol | 1.5.99.8 | WP_048705280.1 | -
Glutamate 5-kinase | ATP + L-Glutamate -> ADP + L-Glutamate 5-phosphate | cytosol | 2.7.2.11 | WP_048704506.1 | -
Glutamate-5-semialdehyde dehydrogenase | L-Glutamate 5-phosphate + H+ + NADPH -> L-Glutamate 5-semialdehyde + NADP+ + Phosphate | cytosol | 1.2.1.41 | WP_048704508.1 | -
Succinate-semialdehyde dehydrogenase (NAD) | H2O + NAD+ + Succinic semialdehyde -> 2 H+ + NADH + Succinate | cytosol | 1.2.1.24 | WP_048705157.1 | -
Succinate-semialdehyde dehydrogenase (NADP) | H2O + NADP+ + Succinic semialdehyde -> 2 H+ + NADPH + Succinate | cytosol | 1.2.1.79 | WP_048705157.1 | -
Carbamoyl-phosphate synthase (glutamine-hydrolysing) | 2 ATP + L-Glutamine + H2O + Bicarbonate -> 2 ADP + Carbamoyl phosphate + L-Glutamate + 2 H+ + Phosphate | cytosol | 6.3.5.5 | WP_048704492.1 and WP_048704494.1 | -
Ornithine carbamoyltransferase | Carbamoyl phosphate + Ornithine <-> L-Citrulline + H+ + Phosphate | cytosol | 2.1.3.3 | WP_048703581.1 | -
Argininosuccinate synthase | L-Aspartate + ATP + L-Citrulline -> AMP + N(omega)-(L-Arginino)succinate + H+ + Diphosphate | cytosol | 6.3.4.5 | WP_048703618.1 | -
Argininosuccinate lyase | N(omega)-(L-Arginino)succinate <-> L-Arginine + Fumarate | cytosol | 4.3.2.1 | WP_048703616.1 | -
Ornithine Decarboxylase | H+ + Ornithine -> CO2 + Putrescine | cytosol | 4.1.1.17 | WP_048706237.1 | -

Subsystem: Arginine and proline metabolism